# GSMUA_Achr2G20760_001 targets (part 1 of 7)

Organism: Musa acuminata
Source: PlantRegMap
Method: promoter scan with the factor's binding motif, no further support

Genes with the motif in their promoter (8945):
GSMUA_Achr1G20660_001 GSMUA_AchrUn_randomG01310_001 GSMUA_Achr7G15960_001 GSMUA_Achr3G20360_001 GSMUA_Achr4G21640_001 GSMUA_Achr3G21860_001 GSMUA_Achr7G16490_001 GSMUA_Achr10G03660_001 GSMUA_Achr11G23370_001 GSMUA_Achr2G11350_001 GSMUA_Achr6G09110_001 GSMUA_Achr6G18770_001 GSMUA_Achr8G14250_001 GSMUA_Achr6G34620_001 GSMUA_Achr4G24270_001 GSMUA_Achr3G27160_001 GSMUA_Achr9G15050_001 GSMUA_Achr8G04820_001 GSMUA_Achr10G24440_001 GSMUA_Achr5G18640_001 GSMUA_AchrUn_randomG07700_001 GSMUA_Achr8G15570_001 GSMUA_Achr6G08380_001 GSMUA_Achr4G06520_001 GSMUA_Achr10G19960_001
GSMUA_Achr6G02980_001 GSMUA_Achr6G04360_001 GSMUA_Achr10G26860_001 GSMUA_Achr5G12482_001 GSMUA_Achr2G04860_001 GSMUA_Achr8G21070_001 GSMUA_Achr8G13280_001 GSMUA_Achr6G28910_001 GSMUA_Achr11G07410_001 GSMUA_Achr2G07650_001 GSMUA_Achr10G01820_001 GSMUA_Achr8G22770_001 GSMUA_Achr6G17390_001 GSMUA_Achr1G04120_001 GSMUA_Achr7G09650_001 GSMUA_Achr8G05270_001 GSMUA_Achr1G01050_001 GSMUA_Achr4G23400_001 GSMUA_Achr9G17460_001 GSMUA_Achr6G02250_001 GSMUA_Achr10G25790_001 GSMUA_Achr3G13370_001 GSMUA_Achr1G15920_001 GSMUA_Achr9G10880_001 GSMUA_Achr3G32410_001
GSMUA_Achr11G12180_001 GSMUA_Achr1G11960_001 GSMUA_Achr11G14300_001 GSMUA_Achr3G25150_001 GSMUA_Achr11G17240_001 GSMUA_Achr11G14590_001 GSMUA_Achr8G06100_001 GSMUA_Achr11G22580_001 GSMUA_Achr10G18380_001 GSMUA_Achr8G00750_001 GSMUA_Achr10G11300_001 GSMUA_Achr5G27350_001 GSMUA_Achr11G22660_001 GSMUA_Achr3G17070_001 GSMUA_Achr9G10580_001 GSMUA_Achr1G05520_001 GSMUA_AchrUn_randomG14470_001 GSMUA_Achr9G20650_001 GSMUA_Achr6G23860_001 GSMUA_Achr8G01120_001 GSMUA_Achr9G21160_001 GSMUA_Achr4G01990_001 GSMUA_Achr1G03890_001 GSMUA_Achr3G25160_001 GSMUA_Achr8G05770_001
GSMUA_Achr5G25320_001 GSMUA_Achr8G13290_001 GSMUA_Achr6G14680_001 GSMUA_Achr6G03950_001 GSMUA_Achr9G24330_001 GSMUA_Achr1G06890_001 GSMUA_Achr4G20100_001 GSMUA_AchrUn_randomG00180_001 GSMUA_Achr6G18780_001 GSMUA_Achr1G03520_001 GSMUA_Achr10G13580_001 GSMUA_Achr6G15470_001 GSMUA_AchrUn_randomG09740_001 GSMUA_Achr10G00560_001 GSMUA_Achr5G05440_001 GSMUA_Achr2G03920_001 GSMUA_Achr9G23730_001 GSMUA_Achr1G20600_001 GSMUA_Achr10G22050_001 GSMUA_Achr5G23470_001 GSMUA_Achr11G02910_001 GSMUA_Achr1G07920_001 GSMUA_Achr5G10060_001 GSMUA_Achr4G20890_001 GSMUA_Achr10G29620_001
GSMUA_AchrUn_randomG04400_001 GSMUA_Achr7G03430_001 GSMUA_Achr6G34680_001 GSMUA_Achr10G16850_001 GSMUA_Achr3G31350_001 GSMUA_Achr6G01330_001 GSMUA_Achr5G12450_001 GSMUA_Achr6G34580_001 GSMUA_Achr4G28210_001 GSMUA_AchrUn_randomG13100_001 GSMUA_Achr9G16740_001 GSMUA_Achr6G10140_001 GSMUA_AchrUn_randomG26770_001 GSMUA_Achr6G17050_001 GSMUA_Achr5G27450_001 GSMUA_Achr7G00390_001 GSMUA_Achr1G05560_001 GSMUA_Achr8G07880_001 GSMUA_Achr4G03240_001 GSMUA_Achr6G01780_001 GSMUA_Achr1G07350_001 GSMUA_Achr11G18480_001 GSMUA_Achr4G09960_001 GSMUA_Achr1G08180_001 GSMUA_Achr9G04320_001
GSMUA_Achr8G11730_001 GSMUA_Achr6G14930_001 GSMUA_Achr3G13060_001 GSMUA_Achr5G25890_001 GSMUA_Achr3G16060_001 GSMUA_Achr9G23400_001 GSMUA_Achr4G15930_001 GSMUA_Achr8G27640_001 GSMUA_Achr5G29450_001 GSMUA_Achr8G11410_001 GSMUA_Achr8G19510_001 GSMUA_Achr3G01660_001 GSMUA_Achr2G07850_001 GSMUA_Achr8G07620_001 GSMUA_Achr8G17602_001 GSMUA_Achr8G11320_001 GSMUA_Achr1G12270_001 GSMUA_Achr9G10990_001 GSMUA_Achr5G26322_001 GSMUA_Achr6G10570_001 GSMUA_Achr2G18240_001 GSMUA_Achr10G08410_001 GSMUA_AchrUn_randomG10440_001 GSMUA_Achr5G03970_001 GSMUA_Achr10G08400_001
GSMUA_Achr7G17560_001 GSMUA_Achr8G18050_001 GSMUA_Achr6G25290_001 GSMUA_Achr1G14090_001 GSMUA_Achr11G18990_001 GSMUA_Achr8G16740_001 GSMUA_Achr4G04870_001 GSMUA_Achr3G18010_001 GSMUA_Achr11G15870_001 GSMUA_Achr1G08090_001 GSMUA_Achr3G11110_001 GSMUA_Achr8G30140_001 GSMUA_Achr2G19380_001 GSMUA_Achr7G07550_001 GSMUA_AchrUn_randomG20140_001 GSMUA_AchrUn_randomG17970_001 GSMUA_Achr11G17260_001 GSMUA_Achr9G26850_001 GSMUA_Achr5G23180_001 GSMUA_Achr4G32610_001 GSMUA_Achr10G12770_001 GSMUA_AchrUn_randomG16980_001 GSMUA_Achr8G31080_001 GSMUA_Achr11G09260_001 GSMUA_Achr3G19370_001
GSMUA_Achr6G13210_001 GSMUA_Achr5G26020_001 GSMUA_Achr9G07570_001 GSMUA_Achr5G14010_001 GSMUA_Achr10G24960_001 GSMUA_Achr3G08730_001 GSMUA_Achr3G05110_001 GSMUA_Achr5G26930_001 GSMUA_Achr11G12250_001 GSMUA_Achr2G18920_001 GSMUA_Achr3G30960_001 GSMUA_Achr8G34340_001 GSMUA_Achr10G01500_001 GSMUA_Achr8G02280_001 GSMUA_Achr6G10960_001 GSMUA_Achr8G25970_001 GSMUA_Achr6G20830_001 GSMUA_Achr11G08500_001 GSMUA_Achr4G00120_001 GSMUA_Achr2G12270_001 GSMUA_Achr10G01980_001 GSMUA_Achr11G20070_001 GSMUA_Achr3G29640_001 GSMUA_Achr2G14420_001 GSMUA_Achr9G06180_001
GSMUA_Achr5G05580_001 GSMUA_Achr3G18710_001 GSMUA_Achr7G26240_001 GSMUA_Achr4G26130_001 GSMUA_Achr6G01070_001 GSMUA_Achr4G14550_001 GSMUA_Achr6G27970_001 GSMUA_Achr3G17420_001 GSMUA_Achr11G01890_001 GSMUA_Achr4G00200_001 GSMUA_Achr2G03720_001 GSMUA_Achr2G00930_001 GSMUA_Achr9G18230_001 GSMUA_Achr11G25952_001 GSMUA_Achr10G07930_001 GSMUA_Achr3G06670_001 GSMUA_Achr10G25100_001 GSMUA_Achr6G33510_001 GSMUA_Achr8G24020_001 GSMUA_Achr3G20510_001 GSMUA_Achr10G21320_001 GSMUA_Achr1G25290_001 GSMUA_Achr9G25480_001 GSMUA_Achr7G06350_001 GSMUA_Achr5G18790_001
GSMUA_Achr8G18780_001 GSMUA_Achr9G19220_001 GSMUA_Achr4G14470_001 GSMUA_Achr2G16170_001 GSMUA_Achr10G23710_001 GSMUA_Achr11G03450_001 GSMUA_Achr2G14120_001 GSMUA_Achr3G09310_001 GSMUA_Achr7G05830_001 GSMUA_Achr4G20312_001 GSMUA_Achr1G03980_001 GSMUA_Achr4G12280_001 GSMUA_Achr5G04250_001 GSMUA_Achr3G04740_001 GSMUA_Achr6G04850_001 GSMUA_Achr2G10580_001 GSMUA_Achr4G02500_001 GSMUA_Achr4G15220_001 GSMUA_Achr4G28200_001 GSMUA_Achr3G16640_001 GSMUA_Achr4G07720_001 GSMUA_Achr5G26330_001 GSMUA_Achr3G22510_001 GSMUA_Achr9G14390_001 GSMUA_AchrUn_randomG14070_001
GSMUA_Achr11G26290_001 GSMUA_AchrUn_randomG21240_001 GSMUA_Achr2G13410_001 GSMUA_Achr6G35560_001 GSMUA_Achr6G27140_001 GSMUA_Achr4G10650_001 GSMUA_Achr11G13440_001 GSMUA_Achr4G27920_001 GSMUA_Achr3G08870_001 GSMUA_Achr1G13170_001 GSMUA_Achr6G00410_001 GSMUA_Achr4G14800_001 GSMUA_Achr5G11440_001 GSMUA_Achr8G13910_001 GSMUA_Achr10G01030_001 GSMUA_Achr9G27990_001 GSMUA_Achr2G15740_001 GSMUA_Achr11G21630_001 GSMUA_Achr9G02170_001 GSMUA_Achr7G05660_001 GSMUA_AchrUn_randomG17800_001 GSMUA_Achr10G02910_001 GSMUA_Achr10G09060_001 GSMUA_Achr2G21690_001 GSMUA_Achr3G25390_001
GSMUA_Achr6G12150_001 GSMUA_Achr3G19390_001 GSMUA_Achr11G09540_001 GSMUA_Achr6G35950_001 GSMUA_Achr10G15110_001 GSMUA_Achr7G05770_001 GSMUA_Achr2G19190_001 GSMUA_Achr3G07340_001 GSMUA_Achr11G22180_001 GSMUA_Achr6G06640_001 GSMUA_Achr1G04170_001 GSMUA_Achr1G08210_001 GSMUA_Achr2G03730_001 GSMUA_Achr1G05360_001 GSMUA_Achr6G27330_001 GSMUA_Achr9G15620_001 GSMUA_Achr10G13570_001 GSMUA_AchrUn_randomG18230_001 GSMUA_Achr2G23190_001 GSMUA_Achr7G04670_001 GSMUA_Achr11G13150_001 GSMUA_Achr6G29380_001 GSMUA_AchrUn_randomG12030_001 GSMUA_Achr4G20530_001 GSMUA_Achr6G13930_001
GSMUA_Achr5G08810_001 GSMUA_AchrUn_randomG26600_001 GSMUA_Achr3G03680_001 GSMUA_AchrUn_randomG20910_001 GSMUA_Achr9G05690_001 GSMUA_Achr6G35940_001 GSMUA_Achr9G26960_001 GSMUA_Achr10G30360_001 GSMUA_Achr4G15070_001 GSMUA_Achr6G25130_001 GSMUA_AchrUn_randomG03510_001 GSMUA_Achr11G24060_001 GSMUA_Achr8G16600_001 GSMUA_Achr6G16740_001 GSMUA_Achr3G30030_001 GSMUA_Achr3G09320_001 GSMUA_Achr3G06830_001 GSMUA_Achr1G09320_001 GSMUA_AchrUn_randomG15430_001 GSMUA_Achr11G21940_001 GSMUA_Achr1G27250_001 GSMUA_Achr6G17720_001 GSMUA_Achr4G18750_001 GSMUA_Achr7G05400_001 GSMUA_Achr11G06220_001
GSMUA_Achr10G06900_001 GSMUA_Achr10G24030_001 GSMUA_Achr11G13130_001 GSMUA_Achr4G29630_001 GSMUA_Achr3G04840_001 GSMUA_Achr6G03590_001 GSMUA_Achr9G23970_001 GSMUA_Achr1G07400_001 GSMUA_Achr7G25310_001 GSMUA_Achr10G10200_001 GSMUA_Achr1G06580_001 GSMUA_Achr10G20480_001 GSMUA_Achr9G01920_001 GSMUA_Achr6G29580_001 GSMUA_Achr11G21930_001 GSMUA_Achr2G06450_001 GSMUA_Achr4G26580_001 GSMUA_Achr3G29340_001 GSMUA_Achr10G09830_001 GSMUA_Achr11G12420_001 GSMUA_Achr5G09140_001 GSMUA_Achr5G24940_001 GSMUA_Achr3G24800_001 GSMUA_Achr10G02780_001 GSMUA_Achr3G02530_001
GSMUA_Achr3G31720_001 GSMUA_Achr5G11600_001 GSMUA_Achr8G13570_001 GSMUA_Achr6G20800_001 GSMUA_Achr8G09100_001 GSMUA_Achr1G12490_001 GSMUA_Achr9G01870_001 GSMUA_Achr2G02750_001 GSMUA_Achr5G05200_001 GSMUA_Achr8G09210_001 GSMUA_Achr6G17840_001 GSMUA_Achr6G13920_001 GSMUA_Achr9G15140_001 GSMUA_AchrUn_randomG15520_001 GSMUA_Achr6G23810_001 GSMUA_Achr5G01040_001 GSMUA_Achr9G14380_001 GSMUA_Achr5G20830_001 GSMUA_Achr10G19190_001 GSMUA_Achr3G30000_001 GSMUA_Achr9G05430_001 GSMUA_Achr5G04840_001 GSMUA_Achr4G15580_001 GSMUA_Achr3G01360_001 GSMUA_Achr6G06390_001
GSMUA_Achr5G24980_001 GSMUA_Achr2G10130_001 GSMUA_Achr4G30990_001 GSMUA_Achr9G24720_001 GSMUA_Achr5G29400_001 GSMUA_Achr3G15710_001 GSMUA_Achr3G17530_001 GSMUA_Achr6G11180_001 GSMUA_Achr9G07910_001 GSMUA_Achr10G11740_001 GSMUA_Achr11G05170_001 GSMUA_Achr9G29460_001 GSMUA_Achr10G28890_001 GSMUA_Achr8G13110_001 GSMUA_Achr5G26350_001 GSMUA_Achr10G29390_001 GSMUA_AchrUn_randomG24670_001 GSMUA_Achr4G15990_001 GSMUA_Achr3G26300_001 GSMUA_Achr8G20660_001 GSMUA_Achr4G06170_001 GSMUA_Achr8G20450_001 GSMUA_Achr8G13970_001 GSMUA_Achr9G03560_001 GSMUA_Achr4G29580_001
GSMUA_Achr6G08850_001 GSMUA_Achr11G24070_001 GSMUA_Achr7G01470_001 GSMUA_Achr5G18110_001 GSMUA_Achr9G21590_001 GSMUA_Achr5G03640_001 GSMUA_Achr6G10020_001 GSMUA_Achr4G33210_001 GSMUA_Achr8G11000_001 GSMUA_Achr7G02780_001 GSMUA_Achr4G08120_001 GSMUA_Achr7G09850_001 GSMUA_Achr8G28232_001 GSMUA_Achr8G12890_001 GSMUA_Achr3G04540_001 GSMUA_Achr5G08940_001 GSMUA_Achr2G02080_001 GSMUA_Achr3G28860_001 GSMUA_Achr6G15330_001 GSMUA_Achr8G09450_001 GSMUA_Achr1G24930_001 GSMUA_Achr7G10880_001 GSMUA_Achr4G23150_001 GSMUA_Achr7G17080_001 GSMUA_Achr8G20770_001
GSMUA_Achr1G19890_001 GSMUA_Achr4G33220_001 GSMUA_Achr4G25480_001 GSMUA_Achr1G21210_001 GSMUA_Achr1G22750_001 GSMUA_Achr2G08620_001 GSMUA_Achr9G15600_001 GSMUA_AchrUn_randomG06070_001 GSMUA_Achr4G20970_001 GSMUA_Achr2G16350_001 GSMUA_Achr10G21490_001 GSMUA_Achr8G29570_001 GSMUA_Achr9G04950_001 GSMUA_Achr4G32230_001 GSMUA_Achr3G19620_001 GSMUA_Achr11G10120_001 GSMUA_Achr1G14080_001 GSMUA_Achr8G14470_001 GSMUA_Achr3G13190_001 GSMUA_Achr6G25360_001 GSMUA_Achr6G02270_001 GSMUA_Achr8G20890_001 GSMUA_AchrUn_randomG18750_001 GSMUA_Achr1G22880_001 GSMUA_Achr9G21780_001
GSMUA_Achr5G11410_001 GSMUA_Achr7G21700_001 GSMUA_Achr9G07630_001 GSMUA_Achr6G06560_001 GSMUA_Achr9G12410_001 GSMUA_Achr2G16720_001 GSMUA_Achr10G21970_001 GSMUA_Achr5G24930_001 GSMUA_Achr11G14010_001 GSMUA_Achr7G04580_001 GSMUA_Achr9G20850_001 GSMUA_Achr9G19020_001 GSMUA_Achr8G03720_001 GSMUA_Achr7G05820_001 GSMUA_Achr7G07280_001 GSMUA_Achr4G09020_001 GSMUA_Achr2G09550_001 GSMUA_AchrUn_randomG11910_001 GSMUA_Achr1G06090_001 GSMUA_Achr10G31330_001 GSMUA_AchrUn_randomG13910_001 GSMUA_Achr6G00110_001 GSMUA_Achr4G23530_001 GSMUA_Achr3G29850_001 GSMUA_Achr11G19380_001
GSMUA_Achr5G14290_001 GSMUA_Achr11G19080_001 GSMUA_AchrUn_randomG06320_001 GSMUA_Achr5G20050_001 GSMUA_Achr9G19120_001 GSMUA_AchrUn_randomG18730_001 GSMUA_Achr9G19550_001 GSMUA_Achr9G00350_001 GSMUA_Achr10G23500_001 GSMUA_Achr4G00870_001 GSMUA_Achr11G00260_001 GSMUA_Achr4G19580_001 GSMUA_Achr9G17700_001 GSMUA_Achr2G07250_001 GSMUA_Achr8G31220_001 GSMUA_Achr7G10340_001 GSMUA_Achr7G14840_001 GSMUA_Achr8G02220_001 GSMUA_AchrUn_randomG12990_001 GSMUA_Achr8G23380_001 GSMUA_Achr4G22780_001 GSMUA_Achr4G31210_001 GSMUA_AchrUn_randomG22890_001 GSMUA_Achr11G25590_001 GSMUA_Achr4G00730_001
GSMUA_Achr8G07750_001 GSMUA_Achr11G12480_001 GSMUA_Achr1G21750_001 GSMUA_Achr4G31900_001 GSMUA_Achr8G01660_001 GSMUA_Achr5G21270_001 GSMUA_Achr6G29390_001 GSMUA_Achr3G18520_001 GSMUA_Achr6G16050_001 GSMUA_Achr9G13303_001 GSMUA_Achr5G05130_001 GSMUA_Achr6G35690_001 GSMUA_Achr9G26210_001 GSMUA_Achr7G02110_001 GSMUA_Achr10G27770_001 GSMUA_Achr11G10760_001 GSMUA_Achr10G24820_001 GSMUA_Achr10G17830_001 GSMUA_Achr1G00140_001 GSMUA_Achr6G30130_001 GSMUA_AchrUn_randomG25510_001 GSMUA_Achr3G16700_001 GSMUA_Achr3G02850_001 GSMUA_Achr6G18710_001 GSMUA_Achr8G28530_001
GSMUA_Achr9G06760_001 GSMUA_Achr8G17450_001 GSMUA_AchrUn_randomG11620_001 GSMUA_Achr6G34900_001 GSMUA_Achr11G10680_001 GSMUA_Achr9G30530_001 GSMUA_Achr10G13080_001 GSMUA_Achr4G08430_001 GSMUA_Achr10G23050_001 GSMUA_Achr9G24420_001 GSMUA_Achr4G23450_001 GSMUA_Achr6G03220_001 GSMUA_Achr7G02060_001 GSMUA_Achr4G08490_001 GSMUA_Achr5G11490_001 GSMUA_Achr6G28050_001 GSMUA_Achr2G20220_001 GSMUA_Achr4G08400_001 GSMUA_Achr6G18120_001 GSMUA_Achr5G09440_001 GSMUA_Achr6G03800_001 GSMUA_Achr7G00900_001 GSMUA_Achr9G10930_001 GSMUA_Achr9G28550_001 GSMUA_Achr2G18430_001
GSMUA_Achr5G00640_001 GSMUA_Achr10G29350_001 GSMUA_Achr11G14450_001 GSMUA_Achr10G29402_001 GSMUA_Achr4G27200_001 GSMUA_Achr8G27530_001 GSMUA_Achr4G22310_001 GSMUA_Achr2G14320_001 GSMUA_Achr5G12240_001 GSMUA_Achr7G18490_001 GSMUA_Achr10G31080_001 GSMUA_AchrUn_randomG06300_001 GSMUA_Achr7G17190_001 GSMUA_Achr6G23050_001 GSMUA_Achr5G09390_001 GSMUA_Achr2G06570_001 GSMUA_Achr8G07870_001 GSMUA_Achr8G03020_001 GSMUA_AchrUn_randomG21520_001 GSMUA_Achr10G00990_001 GSMUA_Achr5G23130_001 GSMUA_Achr8G26930_001 GSMUA_Achr3G24630_001 GSMUA_Achr10G28800_001 GSMUA_Achr4G32680_001
GSMUA_Achr4G12820_001 GSMUA_Achr6G16990_001 GSMUA_Achr11G11690_001 GSMUA_Achr7G15200_001 GSMUA_Achr2G04580_001 GSMUA_Achr9G06810_001 GSMUA_AchrUn_randomG02570_001 GSMUA_Achr7G19060_001 GSMUA_Achr3G06040_001 GSMUA_Achr10G00290_001 GSMUA_Achr9G24240_001 GSMUA_AchrUn_randomG01220_001 GSMUA_Achr9G14630_001 GSMUA_Achr2G11270_001 GSMUA_Achr3G21480_001 GSMUA_Achr9G13290_001 GSMUA_AchrUn_randomG17710_001 GSMUA_Achr4G16170_001 GSMUA_Achr7G26840_001 GSMUA_Achr9G01820_001 GSMUA_Achr6G35160_001 GSMUA_AchrUn_randomG07690_001 GSMUA_Achr1G21630_001 GSMUA_Achr6G23900_001 GSMUA_Achr7G16330_001
GSMUA_Achr6G10130_001 GSMUA_AchrUn_randomG05820_001 GSMUA_Achr2G00500_001 GSMUA_Achr8G09970_001 GSMUA_Achr5G18670_001 GSMUA_Achr9G19600_001 GSMUA_Achr4G27160_001 GSMUA_Achr4G27110_001 GSMUA_Achr3G15140_001 GSMUA_Achr6G32360_001 GSMUA_Achr2G05360_001 GSMUA_Achr2G08680_001 GSMUA_Achr3G06200_001 GSMUA_Achr11G03710_001 GSMUA_Achr6G12370_001 GSMUA_Achr7G21740_001 GSMUA_Achr1G23850_001 GSMUA_Achr3G26150_001 GSMUA_Achr10G10490_001 GSMUA_Achr9G03530_001 GSMUA_Achr4G23640_001 GSMUA_Achr10G14540_001 GSMUA_Achr1G19690_001 GSMUA_Achr2G08130_001 GSMUA_Achr2G19990_001
GSMUA_Achr8G21030_001 GSMUA_Achr9G23160_001 GSMUA_Achr1G08240_001 GSMUA_Achr1G15910_001 GSMUA_Achr6G14780_001 GSMUA_Achr9G18580_001 GSMUA_Achr7G15350_001 GSMUA_Achr8G13090_001 GSMUA_Achr8G21000_001 GSMUA_Achr8G09520_001 GSMUA_Achr10G15910_001 GSMUA_Achr4G16630_001 GSMUA_Achr3G17110_001 GSMUA_Achr8G13730_001 GSMUA_Achr1G26740_001 GSMUA_Achr9G12210_001 GSMUA_Achr11G00870_001 GSMUA_Achr1G08680_001 GSMUA_Achr8G02690_001 GSMUA_Achr5G18030_001 GSMUA_Achr2G03240_001 GSMUA_Achr8G20720_001 GSMUA_Achr10G12810_001 GSMUA_Achr10G23180_001 GSMUA_Achr10G06430_001
GSMUA_Achr3G01770_001 GSMUA_AchrUn_randomG17140_001 GSMUA_Achr8G06030_001 GSMUA_Achr3G05640_001 GSMUA_Achr9G06930_001 GSMUA_Achr10G08370_001 GSMUA_AchrUn_randomG23390_001 GSMUA_Achr8G06710_001 GSMUA_Achr10G11410_001 GSMUA_Achr1G17160_001 GSMUA_Achr6G20960_001 GSMUA_Achr3G00630_001 GSMUA_Achr4G09870_001 GSMUA_Achr6G29670_001 GSMUA_Achr4G12750_001 GSMUA_Achr8G05330_001 GSMUA_Achr9G05440_001 GSMUA_AchrUn_randomG05530_001 GSMUA_Achr3G27620_001 GSMUA_Achr6G19000_001 GSMUA_Achr11G08160_001 GSMUA_Achr7G05390_001 GSMUA_Achr1G11620_001 GSMUA_Achr9G09260_001 GSMUA_Achr9G05020_001
GSMUA_Achr7G05530_001 GSMUA_Achr10G12040_001 GSMUA_Achr4G22270_001 GSMUA_Achr9G25450_001 GSMUA_Achr11G22700_001 GSMUA_Achr8G32360_001 GSMUA_Achr6G30990_001 GSMUA_Achr11G07020_001 GSMUA_Achr10G11350_001 GSMUA_Achr4G10630_001 GSMUA_Achr5G22470_001 GSMUA_Achr11G23030_001 GSMUA_Achr8G00770_001 GSMUA_Achr6G16230_001 GSMUA_Achr1G11534_001 GSMUA_Achr6G26620_001 GSMUA_Achr10G08840_001 GSMUA_Achr8G12940_001 GSMUA_Achr7G21650_001 GSMUA_Achr8G23100_001 GSMUA_Achr2G05410_001 GSMUA_Achr5G08160_001 GSMUA_Achr3G12320_001 GSMUA_Achr3G21440_001 GSMUA_Achr5G06960_001
GSMUA_Achr8G13630_001 GSMUA_Achr10G07260_001 GSMUA_Achr8G33880_001 GSMUA_Achr3G08680_001 GSMUA_AchrUn_randomG22590_001 GSMUA_Achr3G05830_001 GSMUA_Achr10G01190_001 GSMUA_Achr10G29750_001 GSMUA_Achr6G25730_001 GSMUA_Achr9G21640_001 GSMUA_Achr11G17420_001 GSMUA_Achr1G08310_001 GSMUA_Achr9G19320_001 GSMUA_Achr3G30130_001 GSMUA_Achr1G18690_001 GSMUA_Achr10G04970_001 GSMUA_Achr3G31630_001 GSMUA_Achr6G18650_001 GSMUA_Achr1G22040_001 GSMUA_Achr7G03040_001 GSMUA_AchrUn_randomG07100_001 GSMUA_AchrUn_randomG12440_001 GSMUA_Achr1G02910_001 GSMUA_Achr3G27500_001 GSMUA_Achr9G03070_001
GSMUA_Achr6G31420_001 GSMUA_Achr3G01760_001 GSMUA_Achr7G23870_001 GSMUA_Achr6G34560_001 GSMUA_Achr2G16400_001 GSMUA_Achr8G03950_001 GSMUA_Achr11G03720_001 GSMUA_Achr9G08270_001 GSMUA_Achr1G15950_001 GSMUA_Achr6G29720_001 GSMUA_Achr1G05160_001 GSMUA_Achr4G24230_001 GSMUA_Achr11G14160_001 GSMUA_Achr2G09790_001 GSMUA_Achr10G22800_001 GSMUA_Achr11G21170_001 GSMUA_Achr10G28280_001 GSMUA_Achr10G09470_001 GSMUA_Achr9G23600_001 GSMUA_Achr10G19030_001 GSMUA_Achr10G19850_001 GSMUA_Achr10G01020_001 GSMUA_Achr10G13840_001 GSMUA_Achr10G17550_001 GSMUA_Achr7G25250_001
GSMUA_Achr2G15590_001 GSMUA_Achr8G31350_001 GSMUA_Achr7G06450_001 GSMUA_Achr11G10060_001 GSMUA_Achr10G01130_001 GSMUA_Achr2G11680_001 GSMUA_Achr11G09380_001 GSMUA_Achr3G08660_001 GSMUA_Achr4G24640_001 GSMUA_Achr9G30990_001 GSMUA_Achr3G19260_001 GSMUA_Achr2G22260_001 GSMUA_Achr7G12920_001 GSMUA_Achr5G07490_001 GSMUA_Achr4G25130_001 GSMUA_Achr7G18480_001 GSMUA_Achr7G14850_001 GSMUA_AchrUn_randomG10900_001 GSMUA_Achr10G12970_001 GSMUA_Achr7G20610_001 GSMUA_Achr7G27630_001 GSMUA_Achr2G20720_001 GSMUA_Achr11G21880_001 GSMUA_Achr9G24340_001 GSMUA_Achr10G04520_001
GSMUA_Achr1G00500_001 GSMUA_AchrUn_randomG16000_001 GSMUA_Achr7G21480_001 GSMUA_Achr4G18900_001 GSMUA_Achr1G23480_001 GSMUA_Achr7G20600_001 GSMUA_Achr3G10710_001 GSMUA_Achr7G26730_001 GSMUA_Achr7G07610_001 GSMUA_Achr4G25630_001 GSMUA_Achr4G11800_001 GSMUA_Achr4G24150_001 GSMUA_Achr10G13210_001 GSMUA_Achr6G29780_001 GSMUA_AchrUn_randomG19490_001 GSMUA_Achr2G05320_001 GSMUA_AchrUn_randomG28670_001 GSMUA_Achr2G11920_001 GSMUA_Achr6G04270_001 GSMUA_Achr9G19950_001 GSMUA_Achr1G23140_001 GSMUA_Achr6G21440_001 GSMUA_Achr8G04280_001 GSMUA_Achr10G08500_001 GSMUA_Achr10G02880_001
GSMUA_AchrUn_randomG20000_001 GSMUA_Achr1G26060_001 GSMUA_Achr2G06680_001 GSMUA_Achr4G15650_001 GSMUA_Achr3G29890_001 GSMUA_Achr9G30440_001 GSMUA_Achr10G22040_001 GSMUA_Achr11G15400_001 GSMUA_Achr9G20990_001 GSMUA_Achr3G27560_001 GSMUA_Achr6G00420_001 GSMUA_Achr7G02490_001 GSMUA_Achr7G01810_001 GSMUA_Achr2G23150_001 GSMUA_Achr11G01760_001 GSMUA_Achr5G10580_001 GSMUA_Achr6G22170_001 GSMUA_Achr2G03360_001 GSMUA_Achr10G00600_001 GSMUA_Achr3G01490_001 GSMUA_Achr8G24400_001 GSMUA_Achr8G05360_001 GSMUA_Achr8G16470_001 GSMUA_Achr10G24240_001 GSMUA_Achr6G24210_001
GSMUA_Achr1G18540_001 GSMUA_Achr9G08030_001 GSMUA_Achr5G20260_001 GSMUA_Achr8G12250_001 GSMUA_Achr1G01460_001 GSMUA_Achr11G01340_001 GSMUA_Achr5G26880_001 GSMUA_Achr8G12220_001 GSMUA_Achr10G29820_001 GSMUA_Achr5G17890_001 GSMUA_AchrUn_randomG00470_001 GSMUA_Achr3G03990_001 GSMUA_Achr4G23140_001 GSMUA_Achr9G00820_001 GSMUA_Achr1G25660_001 GSMUA_Achr2G11460_001 GSMUA_Achr5G22710_001 GSMUA_Achr9G01630_001 GSMUA_Achr1G08610_001 GSMUA_Achr3G26880_001 GSMUA_Achr6G34630_001 GSMUA_AchrUn_randomG27300_001 GSMUA_Achr10G17910_001 GSMUA_Achr4G26890_001 GSMUA_Achr8G10530_001
GSMUA_Achr6G11210_001 GSMUA_Achr6G21090_001 GSMUA_Achr6G04150_001 GSMUA_Achr4G02790_001 GSMUA_AchrUn_randomG26720_001 GSMUA_Achr7G15770_001 GSMUA_Achr7G07750_001 GSMUA_Achr9G11010_001 GSMUA_Achr4G15010_001 GSMUA_Achr7G26690_001 GSMUA_Achr3G31390_001 GSMUA_Achr5G11530_001 GSMUA_Achr10G30790_001 GSMUA_Achr6G06770_001 GSMUA_Achr10G00760_001 GSMUA_AchrUn_randomG20600_001 GSMUA_Achr2G12830_001 GSMUA_Achr3G27290_001 GSMUA_Achr9G01140_001 GSMUA_Achr2G00520_001 GSMUA_AchrUn_randomG18720_001 GSMUA_Achr4G06100_001 GSMUA_Achr6G24780_001 GSMUA_Achr6G17700_001 GSMUA_Achr3G01990_001
GSMUA_Achr9G19760_001 GSMUA_Achr7G22710_001 GSMUA_Achr3G27640_001 GSMUA_Achr2G20270_001 GSMUA_Achr7G25610_001 GSMUA_Achr8G30100_001 GSMUA_Achr9G12400_001 GSMUA_Achr10G02670_001 GSMUA_Achr3G02240_001 GSMUA_Achr10G15620_001 GSMUA_Achr3G05120_001 GSMUA_Achr1G23360_001 GSMUA_Achr8G04860_001 GSMUA_Achr10G25960_001 GSMUA_Achr3G13180_001 GSMUA_Achr7G23430_001 GSMUA_Achr11G25550_001 GSMUA_Achr3G02900_001 GSMUA_Achr6G16840_001 GSMUA_Achr9G20730_001 GSMUA_Achr3G28720_001 GSMUA_Achr4G08940_001 GSMUA_Achr11G25470_001 GSMUA_Achr9G17820_001 GSMUA_Achr6G22420_001
GSMUA_Achr1G19170_001 GSMUA_Achr7G01260_001 GSMUA_Achr11G01070_001 GSMUA_Achr11G00610_001 GSMUA_Achr2G02270_001 GSMUA_Achr4G18640_001 GSMUA_Achr6G08730_001 GSMUA_AchrUn_randomG16720_001 GSMUA_Achr6G15800_001 GSMUA_Achr5G24490_001 GSMUA_Achr9G26000_001 GSMUA_Achr9G09280_001 GSMUA_Achr7G25970_001 GSMUA_Achr6G08500_001 GSMUA_Achr8G17310_001 GSMUA_Achr5G03390_001 GSMUA_Achr6G04650_001 GSMUA_Achr10G19430_001 GSMUA_AchrUn_randomG07560_001 GSMUA_Achr4G31660_001 GSMUA_Achr10G07740_001 GSMUA_Achr7G03930_001 GSMUA_Achr7G05020_001 GSMUA_Achr9G18980_001 GSMUA_Achr7G04350_001
GSMUA_Achr6G36790_001 GSMUA_Achr10G06750_001 GSMUA_AchrUn_randomG25340_001 GSMUA_Achr8G31890_001 GSMUA_Achr7G00430_001 GSMUA_Achr5G02670_001 GSMUA_Achr6G21410_001 GSMUA_Achr6G24230_001 GSMUA_Achr4G29140_001 GSMUA_Achr10G04770_001 GSMUA_Achr10G06270_001 GSMUA_Achr9G10060_001 GSMUA_AchrUn_randomG29080_001 GSMUA_Achr1G05170_001 GSMUA_Achr8G13550_001 GSMUA_Achr5G15860_001 GSMUA_Achr11G14380_001 GSMUA_Achr9G10620_001 GSMUA_Achr9G20510_001 GSMUA_Achr11G21590_001 GSMUA_Achr4G03570_001 GSMUA_Achr7G08910_001 GSMUA_Achr9G11330_001 GSMUA_Achr7G25980_001 GSMUA_Achr1G04320_001
GSMUA_Achr1G03910_001 GSMUA_Achr7G26460_001 GSMUA_AchrUn_randomG13090_001 GSMUA_Achr5G16190_001 GSMUA_Achr8G07220_001 GSMUA_Achr1G27330_001 GSMUA_Achr10G13910_001 GSMUA_Achr4G09150_001 GSMUA_Achr8G29100_001 GSMUA_Achr2G13280_001 GSMUA_Achr5G03810_001 GSMUA_Achr6G08700_001 GSMUA_Achr7G07540_001 GSMUA_Achr11G01130_001 GSMUA_Achr8G20900_001 GSMUA_Achr8G11510_001 GSMUA_Achr7G13470_001 GSMUA_Achr9G29890_001 GSMUA_Achr8G04100_001 GSMUA_Achr5G10840_001 GSMUA_Achr2G05380_001 GSMUA_Achr5G21980_001 GSMUA_Achr5G08530_001 GSMUA_Achr9G27740_001 GSMUA_Achr8G17260_001
GSMUA_Achr1G07770_001 GSMUA_Achr8G11850_001 GSMUA_Achr9G31010_001 GSMUA_Achr5G19870_001 GSMUA_Achr9G07990_001 GSMUA_Achr8G31040_001 GSMUA_Achr11G07100_001 GSMUA_Achr7G12300_001 GSMUA_Achr11G07050_001 GSMUA_Achr6G35660_001 GSMUA_Achr5G22950_001 GSMUA_Achr4G27910_001 GSMUA_Achr11G15850_001 GSMUA_Achr6G06910_001 GSMUA_Achr5G25000_001 GSMUA_Achr11G25970_001 GSMUA_Achr2G11650_001 GSMUA_AchrUn_randomG18370_001 GSMUA_Achr2G06100_001 GSMUA_Achr5G04000_001 GSMUA_Achr8G01680_001 GSMUA_AchrUn_randomG13040_001 GSMUA_Achr9G19560_001 GSMUA_Achr10G30120_001 GSMUA_Achr4G06680_001
GSMUA_Achr6G08180_001 GSMUA_Achr2G17190_001 GSMUA_Achr10G22630_001 GSMUA_AchrUn_randomG13990_001 GSMUA_Achr6G20210_001 GSMUA_Achr6G13710_001 GSMUA_Achr1G21942_001 GSMUA_Achr8G19810_001 GSMUA_Achr11G20610_001 GSMUA_Achr3G23370_001 GSMUA_Achr5G04060_001 GSMUA_Achr1G27060_001 GSMUA_Achr3G08740_001 GSMUA_Achr3G06270_001 GSMUA_Achr3G07840_001 GSMUA_Achr3G17170_001 GSMUA_Achr8G20710_001 GSMUA_Achr2G00910_001 GSMUA_Achr6G21300_001 GSMUA_Achr5G12210_001 GSMUA_Achr7G27050_001 GSMUA_Achr7G05980_001 GSMUA_Achr3G18700_001 GSMUA_Achr6G24440_001 GSMUA_Achr5G19370_001
GSMUA_Achr7G02800_001 GSMUA_Achr11G02420_001 GSMUA_Achr11G18680_001 GSMUA_Achr6G12940_001 GSMUA_Achr2G07590_001 GSMUA_Achr10G10562_001 GSMUA_Achr4G04780_001 GSMUA_Achr3G20000_001 GSMUA_Achr1G13390_001 GSMUA_Achr8G32870_001 GSMUA_Achr11G08820_001 GSMUA_AchrUn_randomG13380_001 GSMUA_Achr11G12890_001 GSMUA_Achr11G03470_001 GSMUA_Achr9G14230_001 GSMUA_Achr3G12590_001 GSMUA_Achr3G03090_001 GSMUA_Achr6G24410_001 GSMUA_Achr11G21640_001 GSMUA_Achr9G15560_001 GSMUA_Achr8G14790_001 GSMUA_Achr6G23280_001 GSMUA_Achr11G04550_001 GSMUA_AchrUn_randomG00120_001 GSMUA_Achr8G07760_001
GSMUA_Achr10G12590_001 GSMUA_Achr10G17950_001 GSMUA_Achr5G04610_001 GSMUA_Achr4G31520_001 GSMUA_Achr5G21600_001 GSMUA_Achr4G19170_001 GSMUA_Achr8G32680_001 GSMUA_Achr6G28790_001 GSMUA_Achr8G04830_001 GSMUA_AchrUn_randomG10250_001 GSMUA_Achr6G07840_001 GSMUA_Achr9G09910_001 GSMUA_Achr5G04020_001 GSMUA_AchrUn_randomG13230_001 GSMUA_Achr2G12900_001 GSMUA_Achr2G07240_001 GSMUA_Achr1G14770_001 GSMUA_Achr10G00350_001 GSMUA_Achr1G12760_001 GSMUA_Achr3G07720_001 GSMUA_Achr8G20400_001 GSMUA_Achr10G05850_001 GSMUA_Achr6G16170_001 GSMUA_AchrUn_randomG22600_001 GSMUA_Achr3G08970_001
GSMUA_Achr3G20390_001 GSMUA_Achr3G05010_001 GSMUA_Achr1G03470_001 GSMUA_Achr7G09630_001 GSMUA_Achr7G08050_001 GSMUA_Achr10G20020_001 GSMUA_Achr2G16940_001 GSMUA_Achr3G16260_001 GSMUA_Achr9G03710_001 GSMUA_Achr4G03350_001 GSMUA_Achr11G24530_001 GSMUA_Achr9G12380_001 GSMUA_Achr5G24590_001 GSMUA_Achr3G18620_001 GSMUA_Achr4G05870_001 GSMUA_Achr11G03850_001 GSMUA_Achr10G16280_001 GSMUA_Achr4G17330_001 GSMUA_Achr7G09580_001 GSMUA_Achr5G29030_001 GSMUA_Achr6G11200_001 GSMUA_AchrUn_randomG06270_001 GSMUA_Achr10G15760_001 GSMUA_Achr9G18270_001 GSMUA_Achr6G03610_001
GSMUA_Achr10G21860_001 GSMUA_Achr5G19820_001 GSMUA_Achr8G11820_001 GSMUA_Achr8G10250_001 GSMUA_Achr3G15470_001 GSMUA_Achr1G09790_001 GSMUA_Achr6G13510_001 GSMUA_Achr10G11730_001 GSMUA_Achr5G09210_001 GSMUA_Achr1G25510_001 GSMUA_Achr10G07340_001 GSMUA_Achr1G10110_001 GSMUA_Achr6G05500_001 GSMUA_Achr11G09910_001 GSMUA_Achr4G31820_001 GSMUA_Achr5G02700_001 GSMUA_AchrUn_randomG27410_001 GSMUA_Achr11G17120_001 GSMUA_Achr4G27610_001 GSMUA_Achr3G01170_001 GSMUA_Achr6G10580_001 GSMUA_Achr3G17130_001 GSMUA_Achr6G33590_001 GSMUA_Achr3G25060_001 GSMUA_Achr6G33550_001
GSMUA_Achr4G30250_001 GSMUA_Achr1G03870_001 GSMUA_Achr1G18940_001 GSMUA_Achr1G14840_001 GSMUA_Achr9G23810_001 GSMUA_Achr2G13880_001 GSMUA_Achr3G26760_001 GSMUA_Achr7G27640_001 GSMUA_Achr4G07760_001 GSMUA_Achr3G07040_001 GSMUA_Achr5G01200_001 GSMUA_Achr7G06580_001 GSMUA_Achr1G06410_001 GSMUA_Achr6G05570_001 GSMUA_Achr10G25820_001 GSMUA_Achr4G16960_001 GSMUA_Achr5G12840_001 GSMUA_Achr3G19770_001 GSMUA_Achr2G19050_001 GSMUA_Achr10G21140_001 GSMUA_Achr3G10580_001 GSMUA_Achr7G17400_001 GSMUA_Achr5G12190_001 GSMUA_Achr5G11000_001 GSMUA_Achr3G22150_001
GSMUA_Achr5G14770_001 GSMUA_Achr8G20250_001 GSMUA_Achr4G03050_001 GSMUA_Achr8G04140_001 GSMUA_Achr3G29470_001 GSMUA_Achr8G23660_001 GSMUA_Achr6G32310_001 GSMUA_Achr1G28220_001 GSMUA_Achr11G08630_001 GSMUA_Achr5G23020_001 GSMUA_Achr4G08910_001 GSMUA_Achr5G18760_001 GSMUA_Achr11G11430_001 GSMUA_Achr7G24880_001 GSMUA_Achr9G01220_001 GSMUA_Achr9G09210_001 GSMUA_Achr11G17390_001 GSMUA_Achr10G08950_001 GSMUA_Achr5G09550_001 GSMUA_Achr7G21520_001 GSMUA_Achr10G25400_001 GSMUA_Achr9G02810_001 GSMUA_Achr10G03340_001 GSMUA_Achr4G12440_001 GSMUA_Achr11G08750_001
GSMUA_Achr2G09160_001 GSMUA_Achr5G07110_001 GSMUA_Achr4G11710_001 GSMUA_Achr5G14080_001 GSMUA_Achr9G30810_001 GSMUA_Achr6G30880_001 GSMUA_Achr4G15230_001 GSMUA_Achr7G21010_001 GSMUA_Achr6G28210_001 GSMUA_Achr1G09240_001 GSMUA_Achr7G24590_001 GSMUA_Achr8G03190_001 GSMUA_Achr5G07960_001 GSMUA_Achr11G18600_001 GSMUA_Achr5G13640_001 GSMUA_Achr10G05410_001 GSMUA_Achr11G02580_001 GSMUA_Achr7G10690_001 GSMUA_Achr6G06660_001 GSMUA_Achr11G25060_001 GSMUA_Achr4G22100_001 GSMUA_Achr5G02060_001 GSMUA_Achr2G11310_001 GSMUA_Achr6G26930_001 GSMUA_Achr1G02460_001
GSMUA_Achr11G05570_001 GSMUA_Achr10G16500_001 GSMUA_Achr3G16040_001 GSMUA_Achr11G05520_001 GSMUA_Achr3G16680_001 GSMUA_Achr3G25960_001 GSMUA_AchrUn_randomG20090_001 GSMUA_Achr6G09680_001 GSMUA_Achr10G13770_001 GSMUA_Achr6G25180_001 GSMUA_Achr11G10950_001 GSMUA_Achr10G03980_001 GSMUA_Achr4G04470_001 GSMUA_Achr7G11350_001 GSMUA_Achr2G04540_001 GSMUA_Achr11G26520_001 GSMUA_Achr6G27640_001 GSMUA_Achr7G18970_001 GSMUA_AchrUn_randomG02680_001 GSMUA_Achr3G07850_001 GSMUA_Achr6G31800_001 GSMUA_Achr7G04890_001 GSMUA_Achr7G25400_001 GSMUA_Achr6G13600_001 GSMUA_Achr5G23980_001
GSMUA_Achr8G32720_001 GSMUA_Achr6G21470_001 GSMUA_Achr8G32110_001 GSMUA_Achr6G13460_001 GSMUA_Achr8G20030_001 GSMUA_Achr11G03220_001 GSMUA_Achr10G25690_001 GSMUA_Achr3G29400_001 GSMUA_Achr4G09280_001 GSMUA_Achr8G05530_001 GSMUA_Achr7G20890_001 GSMUA_Achr3G04990_001 GSMUA_Achr10G26100_001 GSMUA_Achr3G16500_001 GSMUA_Achr3G19220_001 GSMUA_Achr5G26960_001 GSMUA_Achr2G08940_001 GSMUA_Achr3G27850_001 GSMUA_Achr5G02520_001 GSMUA_Achr2G06170_001 GSMUA_AchrUn_randomG02340_001 GSMUA_Achr6G04610_001 GSMUA_AchrUn_randomG05390_001 GSMUA_Achr10G22020_001 GSMUA_Achr6G10300_001
GSMUA_Achr4G06460_001 GSMUA_Achr9G15750_001 GSMUA_Achr6G05550_001 GSMUA_Achr11G03280_001 GSMUA_Achr6G22860_001 GSMUA_Achr1G05280_001 GSMUA_Achr2G16100_001 GSMUA_Achr2G21550_001 GSMUA_Achr3G00090_001 GSMUA_Achr11G02500_001 GSMUA_Achr5G17020_001 GSMUA_AchrUn_randomG24710_001 GSMUA_Achr8G25840_001 GSMUA_Achr10G24680_001 GSMUA_Achr8G07590_001 GSMUA_Achr3G00290_001 GSMUA_Achr4G21530_001 GSMUA_Achr1G23110_001 GSMUA_Achr6G29810_001 GSMUA_Achr3G13290_001 GSMUA_Achr10G10450_001 GSMUA_Achr9G29990_001 GSMUA_Achr10G02930_001 GSMUA_Achr4G12800_001 GSMUA_Achr2G01860_001
GSMUA_Achr7G18900_001 GSMUA_Achr11G15370_001 GSMUA_Achr10G24070_001 GSMUA_Achr3G32090_001 GSMUA_Achr8G25940_001 GSMUA_Achr6G15120_001 GSMUA_Achr4G25120_001 GSMUA_Achr6G15313_001 GSMUA_Achr6G09160_001 GSMUA_Achr1G22050_001 GSMUA_Achr8G27880_001 GSMUA_Achr6G22300_001 GSMUA_Achr4G09520_001 GSMUA_Achr4G12240_001 GSMUA_Achr9G21960_001 GSMUA_Achr3G29360_001 GSMUA_Achr7G04570_001 GSMUA_AchrUn_randomG28890_001 GSMUA_Achr3G27120_001 GSMUA_Achr5G07420_001 GSMUA_Achr3G27470_001 GSMUA_Achr8G03030_001 GSMUA_Achr2G18370_001 GSMUA_Achr2G02090_001 GSMUA_Achr9G19520_001
